Fatty acid degradation - Allorhizobium ampelinum
KEGG pathway avi00071
Organism: Allorhizobium ampelinum (Prokaryotes > Bacteria > Alphaproteobacteria > Allorhizobium)
Genes are placed on KEGG's reference pathway by orthology. The organism may not use every step.
Class: Metabolism > Lipid metabolism

[beta-Oxidation (module M00087, partly present)]
(1) Palmitoyl-CoA => trans-Hexadec-2-enoyl-CoA. Palmitoyl-CoA + FAD <=> trans-Hexadec-2-enoyl-CoA + FADH2 (R01279, EC 1.3.8.7). Catalysed by acyl-CoA dehydrogenase: acd (Avi_6022).
(2) trans-Hexadec-2-enoyl-CoA <=> (S)-3-Hydroxyhexadecanoyl-CoA. (S)-3-Hydroxyhexadecanoyl-CoA <=> trans-Hexadec-2-enoyl-CoA + H2O (R04738, EC 4.2.1.17). Catalysed by 3-hydroxyacyl-CoA dehydrogenase / enoyl-CoA hydratase / 3-hydroxybutyryl-CoA epimerase: fadB (Avi_0597).
(3) (S)-3-Hydroxyhexadecanoyl-CoA <=> 3-Oxopalmitoyl-CoA. (S)-3-Hydroxyhexadecanoyl-CoA + NAD+ <=> 3-Oxopalmitoyl-CoA + NADH + H+ (R04737, EC 1.1.1.35). Catalysed by 3-hydroxyacyl-CoA dehydrogenase / enoyl-CoA hydratase / 3-hydroxybutyryl-CoA epimerase: fadB.
(4) 3-Oxopalmitoyl-CoA <=> Tetradecanoyl-CoA + Acetyl-CoA. Reaction R03991. No gene is listed for this step.
(5) Tetradecanoyl-CoA => trans-Tetradec-2-enoyl-CoA. Tetradecanoyl-CoA + FAD <=> trans-Tetradec-2-enoyl-CoA + FADH2 (R03990, EC 1.3.8.7). Catalysed by acyl-CoA dehydrogenase: acd.
(6) trans-Tetradec-2-enoyl-CoA <=> (S)-3-Hydroxytetradecanoyl-CoA. (S)-3-Hydroxytetradecanoyl-CoA <=> trans-Tetradec-2-enoyl-CoA + H2O (R04740, EC 4.2.1.17). Catalysed by 3-hydroxyacyl-CoA dehydrogenase / enoyl-CoA hydratase / 3-hydroxybutyryl-CoA epimerase: fadB.
(7) (S)-3-Hydroxytetradecanoyl-CoA <=> 3-Oxotetradecanoyl-CoA. (S)-3-Hydroxytetradecanoyl-CoA + NAD+ <=> 3-Oxotetradecanoyl-CoA + NADH (R04739, EC 1.1.1.35). Catalysed by 3-hydroxyacyl-CoA dehydrogenase / enoyl-CoA hydratase / 3-hydroxybutyryl-CoA epimerase: fadB.
(8) 3-Oxotetradecanoyl-CoA <=> Lauroyl-CoA + Acetyl-CoA. Reaction R03858. No gene is listed for this step.
(9) Lauroyl-CoA => 2-trans-Dodecenoyl-CoA. Lauroyl-CoA + FAD <=> 2-trans-Dodecenoyl-CoA + FADH2 (R03857, EC 1.3.8.7). Catalysed by acyl-CoA dehydrogenase: acd.
(10) 2-trans-Dodecenoyl-CoA <=> (S)-3-Hydroxydodecanoyl-CoA. (S)-3-Hydroxydodecanoyl-CoA <=> 2-trans-Dodecenoyl-CoA + H2O (R04170, EC 4.2.1.17). Catalysed by 3-hydroxyacyl-CoA dehydrogenase / enoyl-CoA hydratase / 3-hydroxybutyryl-CoA epimerase: fadB.
(11) (S)-3-Hydroxydodecanoyl-CoA <=> 3-Oxododecanoyl-CoA. (S)-3-Hydroxydodecanoyl-CoA + NAD+ <=> 3-Oxododecanoyl-CoA + NADH + H+ (R04741, EC 1.1.1.35). Catalysed by 3-hydroxyacyl-CoA dehydrogenase / enoyl-CoA hydratase / 3-hydroxybutyryl-CoA epimerase: fadB.
(12) 3-Oxododecanoyl-CoA <=> Decanoyl-CoA + Acetyl-CoA. Reaction R04742. No gene is listed for this step.
(13) Decanoyl-CoA => trans-Dec-2-enoyl-CoA. Decanoyl-CoA + FAD <=> trans-Dec-2-enoyl-CoA + FADH2 (R04754, EC 1.3.8.7). Catalysed by acyl-CoA dehydrogenase: acd.
(14) trans-Dec-2-enoyl-CoA <=> (S)-Hydroxydecanoyl-CoA. (S)-Hydroxydecanoyl-CoA <=> trans-Dec-2-enoyl-CoA + H2O (R04744, EC 4.2.1.17). Catalysed by 3-hydroxyacyl-CoA dehydrogenase / enoyl-CoA hydratase / 3-hydroxybutyryl-CoA epimerase: fadB.
(15) (S)-Hydroxydecanoyl-CoA <=> 3-Oxodecanoyl-CoA. Reaction R04743. No gene is listed for this step.
(16) 3-Oxodecanoyl-CoA <=> Octanoyl-CoA + Acetyl-CoA. Reaction R03778. No gene is listed for this step.
(17) Octanoyl-CoA => trans-Oct-2-enoyl-CoA. Octanoyl-CoA + FAD <=> trans-Oct-2-enoyl-CoA + FADH2 (R03777, EC 1.3.8.7). Catalysed by acyl-CoA dehydrogenase: acd.
(18) trans-Oct-2-enoyl-CoA <=> (S)-3-Hydroxyoctanoyl-CoA. (S)-3-Hydroxyoctanoyl-CoA <=> trans-Oct-2-enoyl-CoA + H2O (R04746, EC 4.2.1.17). Catalysed by 3-hydroxyacyl-CoA dehydrogenase / enoyl-CoA hydratase / 3-hydroxybutyryl-CoA epimerase: fadB.
(19) (S)-3-Hydroxyoctanoyl-CoA <=> 3-Oxooctanoyl-CoA. (S)-3-Hydroxyoctanoyl-CoA + NAD+ <=> 3-Oxooctanoyl-CoA + NADH + H+ (R04745, EC 1.1.1.35). Catalysed by 3-hydroxyacyl-CoA dehydrogenase / enoyl-CoA hydratase / 3-hydroxybutyryl-CoA epimerase: fadB.
(20) 3-Oxooctanoyl-CoA <=> Hexanoyl-CoA + Acetyl-CoA. Reaction R04747. No gene is listed for this step.
(21) Hexanoyl-CoA => trans-Hex-2-enoyl-CoA. Hexanoyl-CoA + FAD <=> trans-Hex-2-enoyl-CoA + FADH2 (R04751, EC 1.3.8.7). Catalysed by acyl-CoA dehydrogenase: acd.
(22) trans-Hex-2-enoyl-CoA <=> (S)-Hydroxyhexanoyl-CoA. (S)-Hydroxyhexanoyl-CoA <=> trans-Hex-2-enoyl-CoA + H2O (R04749, EC 4.2.1.17). Catalysed by 3-hydroxyacyl-CoA dehydrogenase / enoyl-CoA hydratase / 3-hydroxybutyryl-CoA epimerase: fadB.
(23) (S)-Hydroxyhexanoyl-CoA <=> 3-Oxohexanoyl-CoA. (S)-Hydroxyhexanoyl-CoA + NAD+ <=> 3-Oxohexanoyl-CoA + NADH + H+ (R04748, EC 1.1.1.35). Catalysed by 3-hydroxyacyl-CoA dehydrogenase / enoyl-CoA hydratase / 3-hydroxybutyryl-CoA epimerase: fadB.
(24) 3-Oxohexanoyl-CoA <=> Butanoyl-CoA + Acetyl-CoA. Acetyl-CoA + Butanoyl-CoA <=> CoA + 3-Oxohexanoyl-CoA (R01177, EC 2.3.1.9). Catalysed by acetyl-CoA C-acetyltransferase: Avi_0598, phbA (Avi_4344), Avi_7411.
(25) Butanoyl-CoA => Crotonoyl-CoA. Butanoyl-CoA + FAD <=> FADH2 + Crotonoyl-CoA (R01175, EC 1.3.8.7). Catalysed by acyl-CoA dehydrogenase: acd.
(26) Crotonoyl-CoA <=> (S)-3-Hydroxybutanoyl-CoA. (S)-3-Hydroxybutanoyl-CoA <=> Crotonoyl-CoA + H2O (R03026, EC 4.2.1.17). Catalysed by 3-hydroxyacyl-CoA dehydrogenase / enoyl-CoA hydratase / 3-hydroxybutyryl-CoA epimerase: fadB.
(27) (S)-3-Hydroxybutanoyl-CoA <=> Acetoacetyl-CoA. (S)-3-Hydroxybutanoyl-CoA + NAD+ <=> Acetoacetyl-CoA + NADH + H+ (R01975, EC 1.1.1.35). Catalysed by 3-hydroxyacyl-CoA dehydrogenase / enoyl-CoA hydratase / 3-hydroxybutyryl-CoA epimerase: fadB.
(28) Acetoacetyl-CoA <=> Acetyl-CoA. 2 Acetyl-CoA <=> CoA + Acetoacetyl-CoA (R00238, EC 2.3.1.9). Catalysed by acetyl-CoA C-acetyltransferase: Avi_0598, phbA, Avi_7411.

[Further reactions]
  Hexadecanoic acid <=> Palmitoyl-CoA. ATP + Hexadecanoic acid + CoA <=> AMP + Palmitoyl-CoA + Diphosphate (R01280, EC 6.2.1.3). Catalysed by long-chain-fatty-acid---CoA ligase: fadD (Avi_0535), fadD (Avi_7687).
  (S)-3-Hydroxybutanoyl-CoA <=> (R)-3-Hydroxybutanoyl-CoA (R03276, EC 5.1.2.3). Catalysed by 3-hydroxyacyl-CoA dehydrogenase / enoyl-CoA hydratase / 3-hydroxybutyryl-CoA epimerase: fadB.
  Glutaryl-CoA => Crotonoyl-CoA. Glutaryl-CoA + FAD <=> FADH2 + Crotonoyl-CoA + CO2 (R02487, EC 1.3.8.6). Catalysed by glutaryl-CoA dehydrogenase: gcdH (Avi_5908).
  Primary alcohol <=> Aldehyde. Primary alcohol + NAD+ <=> Aldehyde + NADH + H+ (R00623, EC 1.1.1.1). Catalysed by alcohol dehydrogenase: Avi_2036; S-(hydroxymethyl)glutathione dehydrogenase / alcohol dehydrogenase: adhC (Avi_2506); alcohol dehydrogenase, propanol-preferring: adhP (Avi_5768), adhP (Avi_8187), adhP (Avi_9223).
  Aldehyde <=> Fatty acid. Aldehyde + NAD+ + H2O <=> Fatty acid + NADH + H+ (R00631, EC 1.2.1.3). Catalysed by aldehyde dehydrogenase (NAD+): Avi_8188, Avi_3559, vdh (Avi_5334), Avi_5673, vdh (Avi_5953).
  Oxidized rubredoxin => Reduced rubredoxin. 2 Reduced rubredoxin + NAD+ + H+ <=> 2 Oxidized rubredoxin + NADH (R02000, EC 1.18.1.3). Catalysed by 3-phenylpropionate/trans-cinnamate dioxygenase ferredoxin reductase component: Avi_1426, Avi_7682.

[Modules complete in this genome]
  beta-Oxidation, acyl-CoA synthesis (M00086)
